Organism: Brachypodium distachyon
Source: BrachypodiumCyc table of 20230103 (computationally predicted pathway/genome database)

Steps:
1. geranylgeranyl diphosphate + homogentisate + H+ => diphosphate + 2-methyl-6-geranylgeranyl-1,4-benzoquinol + CO2 (EC 2.5.1.116)
   enzyme: homogentisate geranylgeranyl transferase, encoded by Bradi1g30809
2. 2-methyl-6-geranylgeranyl-1,4-benzoquinol => δ-tocotrienol (EC 5.5.1.24)
   enzyme: δ-tocotrienol cyclase, encoded by Bradi3g10250
3. S-adenosyl-L-methionine + δ-tocotrienol => S-adenosyl-L-homocysteine + β-tocotrienol + H+ (EC 2.1.1.95)
   enzyme: δ-tocotrienol methyltransferase, encoded by Bradi1g61130, Bradi2g20750, Bradi2g52026, Bradi3g13950, Bradi3g52560, Bradi4g14201
4. S-adenosyl-L-methionine + 2-methyl-6-geranylgeranyl-1,4-benzoquinol => S-adenosyl-L-homocysteine + 2,3-dimethyl-6-geranylgeranyl-1,4-benzoquinol + H+ (EC 2.1.1.295)
   enzyme: 2-methyl-6-geranylgeranyl-1,4-benzoquinol methyltransferase, encoded by Bradi3g04930, Bradi4g01640
   follows step 1
5. 2,3-dimethyl-6-geranylgeranyl-1,4-benzoquinol => γ-tocotrienol (EC 5.5.1.24)
   enzyme: γ-tocotrienol cyclase, encoded by Bradi3g10250
6. S-adenosyl-L-methionine + γ-tocotrienol => S-adenosyl-L-homocysteine + α-tocotrienol + H+ (EC 2.1.1.95)
   enzyme: γ-tocotrienol methyltransferase, encoded by Bradi1g61130, Bradi2g20750, Bradi2g52026, Bradi3g13950, Bradi3g52560, Bradi4g14201

Genes (10): Bradi1g30809, Bradi3g10250, Bradi1g61130, Bradi2g20750, Bradi2g52026, Bradi3g13950, Bradi3g52560, Bradi4g14201, Bradi3g04930, Bradi4g01640

Pathway name: vitamin E biosynthesis (tocotrienols)

Identifier: PWY-7436
Synonyms: tocotrienol biosynthesis
Pathway class: Quinol and Quinone Biosynthesis; Vitamin Biosynthesis
Linked pathways: geranylgeranyl diphosphate -> geranylgeranyl diphosphate biosynthesis; homogentisate -> L-phenylalanine biosynthesis III (cytosolic, plants) -> 3-(4-hydroxyphenyl)pyruvate biosynthesis
Evidence in the reference record: experimental
References: PMID 8827691, 23733887, 12897790, 8464850, 21223386, 22763462, 18810749, 17110122, 526275

Summary (from the reference record of this pathway):
The term vitamin E (tocochromenols) is a collective term for the eight forms of tocotrienols and tocopherols, each existing as α, β, γ, and δ species. Structurally tocotrienols and tocopherols differ only in the degree of unsaturation of their side-chain. The tocotrienol chain comprises three trans-double bonds, whereas the tocopherol chain is fully saturated. In addition, the α, β, γ, and δ species of both compound groups vary in the methylation pattern of the chromanol ring [PMID 12897790]. The tocotrienols are mostly found in monocots and a few dicots [PMID 17110122] whereas tocopherols are wider spread in the plant kingdom and dominate in the dicots [PMID 8827691]. Tocotrienols are known as potent antioxidant and because of that have been appreciated for their nutritive value in human food and animal fodder [PMID 8464850]. Moreover, health-promoting assets of tocotrienols such as anticancer properties [PMID 22095072] made this compound group commercially interesting as nutraceuticals. The biosynthetic pathway of tocotrienols (this pathway) only differs in one step from the biosynthesis of tocopherols (see vitamin E biosynthesis (tocopherols)). The first committed step of the pathway catalyzed by the homogentisate geranylgeranyl transferase (HGGT) is characterized by the high acceptance of geranylgeranyl diphosphate over the similar phytyl diphosphate which leads the way into tocopherol biosynthesis [PMID 12897790, 21223386]. All other enzymes after this step, i.e. tocopherol cyclases [PMID 18810749, 23733887] and tocopherol methyltransferases [PMID 22763462] can work with either one of the precursors and produce either tocotrienols, tocopherols or a mixture of both. This could also be demonstrated by introducing barley HGGT to species which do not produce tocotrienols, e.g. Arabidopsis, corn and tobacco. As a result of the transformation the transgenic plants produced predominantly tocotrienols and enhanced the overall production of vitamin E in those species [PMID 12897790, 21223386, 18810749, 526275].
